Protein biosynthesis > ribosome biogenesis > small ribosomal subunit (SSU) > SSU processome > pre-40S ribosomal subunit nuclear assembly > UtpB module > assembly factor (UTP21)
Vaccinium macrocarpon, MapMan bin assignment (PLAZA 5.0)

Identifier: 17.1.3.2.1.3.2
Parent bin: Protein biosynthesis > ribosome biogenesis > small ribosomal subunit (SSU) > SSU processome > pre-40S ribosomal subunit nuclear assembly > UtpB module

Genes assigned to this bin (1):
- vmacro13695
